Organism: Glomus cerebriforme. Proteins placed by automatic annotation (unreviewed entries).

Sub-pathway: glycerone phosphate from glycerol (oxidative route)
Step 2 of 2: glycerone kinase (EC 2.7.1.29); triokinase (EC 2.7.1.28). Genes: C1645_806439 (A0A397SZ46)
  dihydroxyacetone + ATP = dihydroxyacetone phosphate + ADP + H(+) [RHEA:15773]
  D-glyceraldehyde + ATP = D-glyceraldehyde 3-phosphate + ADP + H(+) [RHEA:13941]

Pathway: glycerol fermentation (polyol metabolism) in Glomus cerebriforme.
